Pathway: Pyruvate metabolism - Tenacibaculum polynesiense
KEGG pathway tpoy00620
Organism: Tenacibaculum polynesiense (Prokaryotes > Bacteria > Bacteroidota > Tenacibaculum)
Derived from the reference map by orthology, which does not show that the pathway is active here.
Only part of this genome's gene assignments is listed here.
Class: Metabolism > Carbohydrate metabolism

CAM (Crassulacean acid metabolism), dark (module M00168, complete in this genome)
1) Phosphoenolpyruvate + CO2 => Oxaloacetate. Orthophosphate + Oxaloacetate <=> H2O + Phosphoenolpyruvate + CO2 (R00345, EC 4.1.1.31). Catalysed by phosphoenolpyruvate carboxylase: T19A14A_3260.
2) Oxaloacetate <=> (S)-Malate. (S)-Malate + NAD+ <=> Oxaloacetate + NADH + H+ (R00342, EC 1.1.1.37). Catalysed by malate dehydrogenase: mdh (T19A14A_3093).

Further reactions
* Pyruvate + Thiamin diphosphate => 2-(alpha-Hydroxyethyl)thiamine diphosphate. Pyruvate + Thiamin diphosphate <=> 2-(alpha-Hydroxyethyl)thiamine diphosphate + CO2 (R00014, EC 1.2.4.1). Catalysed by pyruvate dehydrogenase E1 component subunit alpha: pdhA (T19A14A_1393).
* 2-(alpha-Hydroxyethyl)thiamine diphosphate + Enzyme N6-(lipoyl)lysine <=> [Dihydrolipoyllysine-residue acetyltransferase] S-acetyldihydrolipoyllysine + Thiamin diphosphate (R03270, EC 1.2.4.1). Catalysed by pyruvate dehydrogenase E1 component subunit alpha: pdhA.
* [Dihydrolipoyllysine-residue acetyltransferase] S-acetyldihydrolipoyllysine <=> Acetyl-CoA + Enzyme N6-(dihydrolipoyl)lysine. Acetyl-CoA + Enzyme N6-(dihydrolipoyl)lysine <=> CoA + [Dihydrolipoyllysine-residue acetyltransferase] S-acetyldihydrolipoyllysine (R02569, EC 2.3.1.12). Catalysed by pyruvate dehydrogenase E2 component (dihydrolipoyllysine-residue acetyltransferase): pdhC (T19A14A_1392).
* Enzyme N6-(dihydrolipoyl)lysine <=> Enzyme N6-(lipoyl)lysine. Enzyme N6-(dihydrolipoyl)lysine + NAD+ <=> Enzyme N6-(lipoyl)lysine + NADH + H+ (R07618, EC 1.8.1.4). Catalysed by dihydrolipoyl dehydrogenase: lpdA (T19A14A_2632), odhL (T19A14A_3154).
* Phosphoenolpyruvate => Pyruvate. ATP + Pyruvate <=> ADP + Phosphoenolpyruvate (R00200, EC 2.7.1.40). Catalysed by pyruvate kinase: pyk (T19A14A_0325).
* Acetate <=> Acetyl adenylate. ATP + Acetate <=> Diphosphate + Acetyl adenylate (R00316, EC 6.2.1.1). Catalysed by acetyl-CoA synthetase: acs (T19A14A_1855).
* Acetyl adenylate <=> Acetyl-CoA. Acetyl adenylate + CoA <=> AMP + Acetyl-CoA (R00236, EC 6.2.1.1). Catalysed by acetyl-CoA synthetase: acs.
* Acetyl-CoA => Acetoacetyl-CoA. 2 Acetyl-CoA <=> CoA + Acetoacetyl-CoA (R00238, EC 2.3.1.9). Catalysed by acetyl-CoA C-acetyltransferase: phaA (T19A14A_2493).
* Pyruvate => Oxaloacetate. ATP + Pyruvate + HCO3- <=> ADP + Orthophosphate + Oxaloacetate (R00344, EC 6.4.1.1). Catalysed by pyruvate carboxylase subunit A: pycA (T19A14A_3491).
* Acetyl-CoA => Malonyl-CoA. ATP + Acetyl-CoA + HCO3- <=> ADP + Orthophosphate + Malonyl-CoA (R00742, EC 6.4.1.2). Catalysed by acetyl-CoA carboxylase, biotin carboxylase subunit: accC (T19A14A_3279); acetyl-CoA carboxylase carboxyl transferase subunit beta: accD (T19A14A_0864); acetyl-CoA carboxylase biotin carboxyl carrier protein: accB (T19A14A_3278).
* Oxaloacetate <=> Phosphoenolpyruvate. ATP + Oxaloacetate <=> ADP + Phosphoenolpyruvate + CO2 (R00341, EC 4.1.1.49). Catalysed by phosphoenolpyruvate carboxykinase (ATP): pckA (T19A14A_0809).
* Phosphoenolpyruvate => Pyruvate. Nucleoside triphosphate + Pyruvate <=> NDP + Phosphoenolpyruvate (R02320, EC 2.7.1.40). Catalysed by pyruvate kinase: pyk.
* (S)-Malate <=> Fumarate. (S)-Malate <=> Fumarate + H2O (R01082, EC 4.2.1.2). Catalysed by fumarate hydratase, class II: fumC (T19A14A_2568).
* Acetaldehyde <=> Acetate. Acetaldehyde + NAD+ + H2O <=> Acetate + NADH + H+ (R00710, EC 1.2.1.3). Catalysed by aldehyde dehydrogenase (NAD+): aldH (T19A14A_3319).

Modules complete in this genome
* CAM (Crassulacean acid metabolism), dark (M00168)
